Pathway: C5-Branched dibasic acid metabolism - Haloarcula salina MBLA0135
KEGG pathway hsaa00660
Organism: Haloarcula salina MBLA0135
The steps and any description are KEGG's general ones. This genome's genes are matched to them by orthology.
Only part of this genome's gene assignments is listed here.
Class: Metabolism > Carbohydrate metabolism

[Reactions]
* Itaconate <=> Itaconyl-CoA. ATP + Itaconate + CoA <=> ADP + Orthophosphate + Itaconyl-CoA (R02404, EC 6.2.1.5). Catalysed by succinyl-CoA synthetase alpha subunit: sucD (ACOZ4I_06175); succinyl-CoA synthetase beta subunit: sucC (ACOZ4I_06170).
